A KEGG organism pathway
Organism: Clavibacter seminis (Prokaryotes > Bacteria > Actinomycetota > Clavibacter)
Derived from the reference map by orthology, which does not show that the pathway is active here.
Only part of this genome's gene assignments is listed here.

Genes:
mnmA (KYT88_07270): tRNA-uridine 2-sulfurtransferase [K00566; EC 2.8.1.13]
moaC (KYT88_11955): cyclic pyranopterin monophosphate synthase [K03637; EC 4.6.1.17]
moaA (KYT88_12120): GTP 3',8-cyclase [K03639; EC 4.1.99.22]

This pathway is Sulfur relay system - Clavibacter seminis.
KEGG pathway csei04122
Class: Genetic Information Processing > Folding, sorting and degradation
